Pathway: Starch and sucrose metabolism - Cohnella sp. LGH
KEGG pathway cohl00500
Organism: Cohnella sp. LGH (Prokaryotes > Bacteria > Bacilli > Cohnella)
Projected from a reference pathway through KEGG orthologs, so not all of it need apply to this organism.
Only part of this genome's gene assignments is listed here.
Class: Metabolism > Carbohydrate metabolism

Glycogen biosynthesis, glucose-1P => glycogen/starch (module M00854, complete in this genome):
(1) D-Glucose 1-phosphate => UDP-glucose. UTP + D-Glucose 1-phosphate <=> Diphosphate + UDP-glucose (R00289, EC 2.7.7.9). Catalysed by UTP--glucose-1-phosphate uridylyltransferase: galU (J4772_09010), galU (J4772_27525), galU (J4772_32890).
(2) UDP-glucose => Amylose. Reaction R00292.
(3) From the substrate of step 1: D-Glucose 1-phosphate => ADP-glucose. Reaction R00948.
(4) ADP-glucose => Amylose. ADP-glucose + Amylose <=> ADP + Amylose (R02421, EC 2.4.1.21). Catalysed by starch synthase: glgA (J4772_10010).
(5) Amylose <=> Starch (R02110, EC 2.4.1.18). Catalysed by 1,4-alpha-glucan branching enzyme: glgB (J4772_09995).

Further reactions:
  D-Glucose 1-phosphate => CDP-glucose. CTP + D-Glucose 1-phosphate <=> Diphosphate + CDP-glucose (R00956, EC 2.7.7.33). Catalysed by glucose-1-phosphate cytidylyltransferase: rfbF (J4772_28760), rfbF (J4772_33420).
  D-Glucose => D-Glucose 6-phosphate. ATP + D-Glucose <=> ADP + D-Glucose 6-phosphate (R00299, EC 2.7.1.2). Catalysed by glucokinase: J4772_05275, J4772_07015, J4772_28900.
  D-Glucose 6-phosphate <=> D-Fructose 6-phosphate (R00771, EC 5.3.1.9). Catalysed by glucose-6-phosphate isomerase: J4772_09035.
  6-Phospho-beta-D-glucosyl-(1,4)-D-glucose => D-Glucose 6-phosphate + D-Glucose. 6-Phospho-beta-D-glucosyl-(1,4)-D-glucose + H2O <=> D-Glucose + D-Glucose 6-phosphate (R00839, EC 3.2.1.86). Catalysed by 6-phospho-beta-glucosidase: J4772_27735, J4772_34135.
  Cellulose => Cellodextrin. Cellulose + H2O <=> Cellulose + Cellodextrin (R11307, EC 3.2.1.4). Catalysed by endoglucanase: J4772_22770.
  Cellodextrin <=> Cellobiose (R11308, EC 3.2.1.4). Catalysed by endoglucanase: J4772_22770.
  Starch <=> Dextrin + Maltose (R02112, EC 3.2.1.133). Catalysed by cyclomaltodextrinase / maltogenic alpha-amylase / neopullulanase: J4772_32040.
  Cyclomaltodextrin => Maltodextrin. Cyclomaltodextrin + H2O <=> Maltodextrin (R03122, EC 3.2.1.54). Catalysed by cyclomaltodextrinase / maltogenic alpha-amylase / neopullulanase: J4772_32040.
  Maltodextrin => Maltose. Maltodextrin + H2O <=> Maltose (R11262, EC 3.2.1.133). Catalysed by cyclomaltodextrinase / maltogenic alpha-amylase / neopullulanase: J4772_32040.

Modules complete in this genome:
  Glycogen biosynthesis, glucose-1P => glycogen/starch (M00854)
